One subsystem of Corynebacterium-Pseudopelargi (paromita98/RECONSTRUCTION-OF-GENOME-SCALE-METABOLIC-MODEL), a genome-scale metabolic model of Corynebacterium pseudopelargi: 4 reactions and 1 gene.

1. 1D-myo-inositol-3-phosphate lyase (isomerizing), EC 5.5.1.4
   D-glucose-6-phosphate <=> Inositol 3-phosphate  (cytosol)
   Genes: NZ_CP033898_1_2079958_2078885

2. 1D-myo-inositol-3-phosphate lyase (isomerizing), EC 5.5.1.4
   6-O-phosphonato-alpha-D-glucopyranose <=> Inositol 3-phosphate  (cytosol)
   Genes: NZ_CP033898_1_2079958_2078885

3. 1D-myo-inositol-3-phosphate lyase (isomerizing), EC 5.5.1.4
   beta-D-Glucose 6-phosphate <=> Inositol 3-phosphate  (cytosol)
   Genes: NZ_CP033898_1_2079958_2078885

4. myo-Inositol Synthesis, EC 5.5.1.4
   H2O + D-glucose-6-phosphate => Phosphate + L-Inositol  (cytosol)
   Genes: NZ_CP033898_1_2079958_2078885

Subsystem: 1D-myo-inositol hexakisphosphate biosynthesis IV (Dictyostelium)